# AT2G38090 targets

Organism: Arabidopsis thaliana
Source: PlantRegMap
Method: promoter motif matches that lie in conserved elements or pass the FunTFBS conservation filter

Targets with a functional binding site (FunTFBS) (25):
AT1G69828, AT1G78830, AT1G80630, AT2G24550, AT3G02450, AT3G02460, AT3G07310, AT3G14060, AT3G23700, AT3G48420, AT3G55710, AT4G01600, AT4G09040, AT4G16444, AT4G39040, AT5G42950, AT5G63195, AT5G63200, AT5G65207, CP5, DREB1A, DYL1, PEX1, RTL1, Tic22-III

Targets with a motif in a conserved element (124):
ACBP3, ACHT4, AFB5, AGL79, AIM1, AK-LYS1, ARF16, AT1G07985, AT1G10740, AT1G11380, AT1G12250, AT1G14160, AT1G14270, AT1G18485, AT1G19530, AT1G21090, AT1G22270, AT1G26930, AT1G29070, AT1G51400, AT1G56700, AT1G63210, AT1G70200, AT1G71490, AT1G71500,
AT1G76610, AT1G77500, AT2G05160, AT2G05720, AT2G07721, AT2G22070, AT2G26500, AT2G28085, AT2G34000, AT2G36780, AT2G40260, AT2G44260, AT2G44400, AT2G45810, AT3G04350, AT3G05900, AT3G06105, AT3G09580, AT3G15450, AT3G15770, AT3G16117, AT3G16120, AT3G20680, AT3G24518, AT3G26720,
AT3G43230, AT3G52460, AT3G55485, AT3G62010, AT3G62950, AT4G03113, AT4G13630, AT4G14490, AT4G14500, AT4G18950, AT4G22350, AT4G22360, AT4G25585, AT4G25940, AT4G28080, AT4G33500, AT4G35130, AT4G39363, AT4G39364, AT4G39366, AT5G21940, AT5G24490, AT5G26600, AT5G48335, AT5G49448,
AT5G50890, AT5G58450, ATB' DELTA, ATG18B, ATMG00130, BAS1, BLH1, BT5, bZIP1, CPN20, DFL2, DGAT3, EID1, emb2458, ERD15, FAD5, FLN2, FUS9, GALK, HB22, KCS21, MEE14, MIOX4, MYBL2, ndhK,
NF-YC10, PAL4, PAM68, PAT2, PCME, PGLCT, PIFI, PKS2, PLIM2a, PRPL28, PSAN, PSRP3/1, RIP5, RPT3, RRA3, SCL5, SK21, SMZ, TBL36, TCP14, TIP2;3, TRM27, UMAMIT20, WNK4

Family: MYB
Product: Duplicated homeodomain-like superfamily protein
